CTP biosynthesis via salvage pathway in Janthinobacterium psychrotolerans

Class: Pyrimidine metabolism. Proteins placed by automatic annotation (unreviewed entries).

Sub-pathway: CTP from cytidine
Step 1 of 3: uridine/cytidine kinase (EC 2.7.1.48). Genes: udk (ASR47_1004203, A0A1A7C0U5)
  uridine + ATP = UMP + ADP + H(+) [RHEA:16825]
  cytidine + ATP = CMP + ADP + H(+) [RHEA:24674]
